Organism: Magnetofaba australis IT-1. Proteins placed by automatic annotation (unreviewed entries).

Sub-pathway: L-cysteine from L-serine
Step 2 of 2: cysteine synthase (EC 2.5.1.47). Genes: cysM (MAIT1_04256, A0A1Y2K4Q4)
  O-acetyl-L-serine + hydrogen sulfide = L-cysteine + acetate [RHEA:14829]

Pathway: L-cysteine biosynthesis (amino-acid biosynthesis) in Magnetofaba australis IT-1.
